# Galactose metabolism - Leptospira kobayashii
KEGG pathway lkb00052
Organism: Leptospira kobayashii (Prokaryotes > Bacteria > Spirochaetota > Leptospira)
Genes are placed on KEGG's reference pathway by orthology. The organism may not use every step.
Class: Metabolism > Carbohydrate metabolism

Galactose degradation, Leloir pathway, galactose => alpha-D-glucose-1P (module M00632, partly present):
1) D-Galactose => alpha-D-Galactose. Reaction R10619. No gene is listed for this step.
2) alpha-D-Galactose => alpha-D-Galactose 1-phosphate. ATP + alpha-D-Galactose <=> ADP + alpha-D-Galactose 1-phosphate (R01092, EC 2.7.1.6). Catalysed by galactokinase: galK (LPTSP3_g00650).
3) alpha-D-Galactose 1-phosphate + UDP-glucose <=> UDP-alpha-D-galactose + D-Glucose 1-phosphate. Reaction R00955. No gene is listed for this step.
4) UDP-alpha-D-galactose <=> UDP-glucose. UDP-glucose <=> UDP-alpha-D-galactose (R00291, EC 5.1.3.2). Catalysed by UDP-glucose 4-epimerase: galE (LPTSP3_g32600).

Further reactions:
  D-Tagatose 6-phosphate <=> D-Tagatose 1,6-bisphosphate. D-Tagatose 6-phosphate + ATP <=> D-Tagatose 1,6-bisphosphate + ADP (R03236, EC 2.7.1.11). Catalysed by 6-phosphofructokinase 1: pfkA (LPTSP3_g38340).
  D-Tagatose 6-phosphate <=> D-Tagatose 1,6-bisphosphate. CTP + D-Tagatose 6-phosphate <=> CDP + D-Tagatose 1,6-bisphosphate (R03237, EC 2.7.1.11). Catalysed by 6-phosphofructokinase 1: pfkA.
  D-Tagatose 6-phosphate <=> D-Tagatose 1,6-bisphosphate. UTP + D-Tagatose 6-phosphate <=> UDP + D-Tagatose 1,6-bisphosphate (R03238, EC 2.7.1.11). Catalysed by 6-phosphofructokinase 1: pfkA.
  D-Tagatose 6-phosphate <=> D-Tagatose 1,6-bisphosphate. ITP + D-Tagatose 6-phosphate <=> IDP + D-Tagatose 1,6-bisphosphate (R03239, EC 2.7.1.11). Catalysed by 6-phosphofructokinase 1: pfkA.
  alpha-D-Glucose <=> alpha-D-Glucose 6-phosphate. ATP + alpha-D-Glucose <=> ADP + alpha-D-Glucose 6-phosphate (R01786, EC 2.7.1.2). Catalysed by glucokinase: nagC (LPTSP3_g14530).
  Galactan => D-Galactose. Galactan + H2O <=> D-Galactose + Galactan (R01105, EC 3.2.1.23). Catalysed by beta-galactosidase: lacA (LPTSP3_g00240).
  alpha-D-Galactosyl-(1->3)-1D-myo-inositol <=> D-Galactose + myo-Inositol. alpha-D-Galactosyl-(1->3)-1D-myo-inositol + H2O <=> myo-Inositol + D-Galactose (R01194, EC 3.2.1.22). Catalysed by alpha-galactosidase: LPTSP3_g27880.
  Raffinose => Sucrose. Raffinose + H2O <=> D-Galactose + Sucrose (R01103, EC 3.2.1.22). Catalysed by alpha-galactosidase: LPTSP3_g27880.
  Sucrose => D-Glucose + D-Fructose. Sucrose + H2O <=> D-Fructose + D-Glucose (R00801, EC 3.2.1.10, 3.2.1.20). Catalysed by oligo-1,6-glucosidase: amyA (LPTSP3_g24030); alpha-glucosidase: LPTSP3_g35280.
  Melibiose => D-Galactose + D-Glucose. Melibiose + H2O <=> D-Galactose + D-Glucose (R01101, EC 3.2.1.22). Catalysed by alpha-galactosidase: LPTSP3_g27880.
  Stachyose => D-Galactose + Raffinose. Stachyose + H2O <=> Raffinose + D-Galactose (R03634, EC 3.2.1.22). Catalysed by alpha-galactosidase: LPTSP3_g27880.
  D-Gal alpha 1->6D-Gal alpha 1->6D-Glucose => Melibiose + D-Galactose. D-Gal alpha 1->6D-Gal alpha 1->6D-Glucose + H2O <=> D-Galactose + Melibiose (R05549, EC 3.2.1.22). Catalysed by alpha-galactosidase: LPTSP3_g27880.
  D-Glucose 1-phosphate <=> UDP-glucose. UTP + D-Glucose 1-phosphate <=> Diphosphate + UDP-glucose (R00289, EC 2.7.7.9). Catalysed by UTP--glucose-1-phosphate uridylyltransferase: galF (LPTSP3_g37380).
  D-Glucose 1-phosphate <=> alpha-D-Glucose 6-phosphate (R00959, EC 5.4.2.2). Catalysed by phosphoglucomutase: manB_1 (LPTSP3_g23760).
  3-beta-D-Galactosyl-sn-glycerol <=> Glycerol + D-Galactose. 3-beta-D-Galactosyl-sn-glycerol + H2O <=> D-Galactose + Glycerol (R01104, EC 3.2.1.22). Catalysed by alpha-galactosidase: LPTSP3_g27880.
  Epimelibiose <=> D-Mannose + D-Galactose. Epimelibiose + H2O <=> D-Mannose + D-Galactose (R01329, EC 3.2.1.22). Catalysed by alpha-galactosidase: LPTSP3_g27880.
  Melibiitol <=> D-Sorbitol + D-Galactose. Melibiitol + H2O <=> D-Sorbitol + D-Galactose (R02926, EC 3.2.1.22). Catalysed by alpha-galactosidase: LPTSP3_g27880.
